# protein > synthesis > ribosomal protein > prokaryotic > chloroplast > 30S subunit > S30A;protein > synthesis

Organism: Chlamydomonas reinhardtii
Source: MapMan bin assignment (MapMan 3, JGI v5.5)

protein > synthesis > ribosomal protein > prokaryotic > chloroplast > 30S subunit > S30A;protein > synthesis > ribosomal protein (1):
CHLRE_05g237450v5

Parent bin: protein > synthesis > ribosomal protein > prokaryotic > chloroplast > 30S subunit > S30A;protein
Child terms with annotated genes: protein > synthesis > ribosomal protein > prokaryotic > chloroplast > 30S subunit > S30A;protein > synthesis > ribosomal protein (1)
